A KEGG organism pathway
Organism: Rhodanobacter thiooxydans (Prokaryotes > Bacteria > other Gammaproteobacteria > Rhodanobacter)
Genes are placed on KEGG's reference pathway by orthology. The organism may not use every step.

Genes
  mutS (LRK53_13685): DNA mismatch repair protein MutS [K03555]
  mutL (LRK53_13465): DNA mismatch repair endonuclease MutL [K03572]
  LRK53_01560: UvrD-helicase domain-containing protein [K03657; EC 5.6.2.4]
  LRK53_18405: ATP-dependent helicase [K03657; EC 5.6.2.4]
  sbcB (LRK53_11530): exodeoxyribonuclease I [K01141; EC 3.1.11.1]
  xseA (LRK53_11825): exodeoxyribonuclease VII large subunit [K03601; EC 3.1.11.6]
  LRK53_06605: exodeoxyribonuclease VII small subunit [K03602; EC 3.1.11.6]
  LRK53_09835: DHHA1 domain-containing protein [K07462; EC 3.1.-.-]
  LRK53_18145: DHHA1 domain-containing protein [K07462; EC 3.1.-.-]
  ssb (LRK53_04845): single-stranded DNA-binding protein [K03111]
  ssb (LRK53_18215): single-stranded DNA-binding protein [K03111]
  dnaE (LRK53_06630): DNA polymerase III subunit alpha [K02337; EC 2.7.7.7]
  dnaN (LRK53_00010): DNA polymerase III subunit beta [K02338; EC 2.7.7.7]
  dnaN (LRK53_19130): DNA polymerase III subunit beta [K02338; EC 2.7.7.7]
  dnaX (LRK53_08815): DNA polymerase III subunit gamma/tau [K02343; EC 2.7.7.7]
  holA (LRK53_07180): DNA polymerase III subunit delta [K02340; EC 2.7.7.7]
  holB (LRK53_08920): DNA polymerase III subunit delta' [K02341; EC 2.7.7.7]
  dnaQ (LRK53_12090): DNA polymerase III subunit epsilon [K02342; EC 2.7.7.7]
  LRK53_16130: DNA polymerase III subunit chi [K02339; EC 2.7.7.7]
  ligB (LRK53_03765): NAD-dependent DNA ligase LigB [K01972; EC 6.5.1.2]
  ligA (LRK53_11560): NAD-dependent DNA ligase LigA [K01972; EC 6.5.1.2]

The pathway described above: Mismatch repair - Rhodanobacter thiooxydans
KEGG pathway rth03430
Class: Genetic Information Processing > Replication and repair
